A KEGG organism pathway
Organism: Mycoavidus cysteinexigens (Prokaryotes > Bacteria > Betaproteobacteria > Mycoavidus)
Derived from the reference map by orthology, which does not show that the pathway is active here.

Reaction sequence 1
Step 1: GTP => Formamidopyrimidine nucleoside triphosphate. GTP + H2O <=> Formamidopyrimidine nucleoside triphosphate (R00428, EC 3.5.4.16). Catalysed by GTP cyclohydrolase IB: MCB1EB_1000.
Step 2: Formamidopyrimidine nucleoside triphosphate => 2,5-Diaminopyrimidine nucleoside triphosphate. Formamidopyrimidine nucleoside triphosphate + H2O <=> 2,5-Diaminopyrimidine nucleoside triphosphate + Formate (R05046, EC 3.5.4.16). Catalysed by GTP cyclohydrolase IB: MCB1EB_1000.
Step 3: 2,5-Diaminopyrimidine nucleoside triphosphate <=> 2,5-Diamino-6-(5'-triphosphoryl-3',4'-trihydroxy-2'-oxopentyl)-amino-4-oxopyrimidine (R05048, EC 3.5.4.16). Catalysed by GTP cyclohydrolase IB: MCB1EB_1000.
Step 4: 2,5-Diamino-6-(5'-triphosphoryl-3',4'-trihydroxy-2'-oxopentyl)-amino-4-oxopyrimidine => 7,8-Dihydroneopterin 3'-triphosphate. 7,8-Dihydroneopterin 3'-triphosphate + H2O <=> 2,5-Diamino-6-(5'-triphosphoryl-3',4'-trihydroxy-2'-oxopentyl)-amino-4-oxopyrimidine (R04639, EC 3.5.4.16). Catalysed by GTP cyclohydrolase IB: MCB1EB_1000.
Step 5: 7,8-Dihydroneopterin 3'-triphosphate => 6-Carboxy-5,6,7,8-tetrahydropterin. 7,8-Dihydroneopterin 3'-triphosphate + H2O <=> 6-Carboxy-5,6,7,8-tetrahydropterin + Acetaldehyde + Triphosphate (R09959, EC 4.1.2.50). Catalysed by 6-pyruvoyltetrahydropterin/6-carboxytetrahydropterin synthase: MCB1EB_2260.
Step 6: 6-Carboxy-5,6,7,8-tetrahydropterin => 7-Carboxy-7-carbaguanine. 6-Carboxy-5,6,7,8-tetrahydropterin <=> 7-Carboxy-7-carbaguanine + Ammonia (R10002, EC 4.3.99.3). Catalysed by 7-carboxy-7-deazaguanine synthase: MCB1EB_2259.
Step 7: 7-Carboxy-7-carbaguanine => 7-Cyano-7-carbaguanine. 2 ATP + Ammonia + 7-Carboxy-7-carbaguanine <=> 2 AMP + 2 Diphosphate + 7-Cyano-7-carbaguanine (R09978, EC 6.3.4.20). Catalysed by 7-cyano-7-deazaguanine synthase: MCB1EB_2258.
Step 8: 7-Cyano-7-carbaguanine => 7-Aminomethyl-7-carbaguanine. 7-Aminomethyl-7-carbaguanine + 2 NADP+ <=> 7-Cyano-7-carbaguanine + 2 NADPH + 2 H+ (R07605, EC 1.7.1.13). Catalysed by 7-cyano-7-deazaguanine reductase: MCB1EB_0768.

Reaction sequence 2 (genes listed for only part of it)
Step 1: GTP => Formamidopyrimidine nucleoside triphosphate. Reaction R00428 (MCB1EB_1000), as in step 1 of reaction sequence 1.
Step 2: Formamidopyrimidine nucleoside triphosphate => 2,5-Diaminopyrimidine nucleoside triphosphate. Reaction R05046 (MCB1EB_1000), as in step 2 of reaction sequence 1.
Step 3: 2,5-Diaminopyrimidine nucleoside triphosphate => 2,5-Diamino-6-(5'-triphosphoryl-3',4'-trihydroxy-2'-oxopentyl)-amino-4-oxopyrimidine. Reaction R05048 (MCB1EB_1000), as in step 3 of reaction sequence 1.
Step 4: 2,5-Diamino-6-(5'-triphosphoryl-3',4'-trihydroxy-2'-oxopentyl)-amino-4-oxopyrimidine => 7,8-Dihydroneopterin 3'-triphosphate. Reaction R04639 (MCB1EB_1000), as in step 4 of reaction sequence 1.
Step 5: 7,8-Dihydroneopterin 3'-triphosphate => Dihydroneopterin phosphate. 7,8-Dihydroneopterin 3'-triphosphate + H2O <=> Dihydroneopterin phosphate + Diphosphate (R04638, EC 3.6.1.67). Catalysed by dihydroneopterin triphosphate diphosphatase: MCB1EB_0361.
Step 6: Dihydroneopterin phosphate => 7,8-Dihydroneopterin. Reaction R04621. No gene is listed for this step.
Step 7: 7,8-Dihydroneopterin => 6-(Hydroxymethyl)-7,8-dihydropterin. 7,8-Dihydroneopterin <=> Glycolaldehyde + 6-(Hydroxymethyl)-7,8-dihydropterin (R03504, EC 4.1.2.25). Catalysed by 7,8-dihydroneopterin aldolase/epimerase/oxygenase: MCB1EB_0087.
Step 8: 6-(Hydroxymethyl)-7,8-dihydropterin => 6-Hydroxymethyl-7,8-dihydropterin diphosphate. Reaction R03503. No gene is listed for this step.
Step 9: From the product of step 7: 6-(Hydroxymethyl)-7,8-dihydropterin => Dihydropteroate. 6-(Hydroxymethyl)-7,8-dihydropterin + 4-Aminobenzoate <=> Dihydropteroate + H2O (R03066, EC 2.5.1.15). Catalysed by dihydropteroate synthase: MCB1EB_2068.
Step 10: From the product of step 8: 6-Hydroxymethyl-7,8-dihydropterin diphosphate => Dihydropteroate. 6-Hydroxymethyl-7,8-dihydropterin diphosphate + 4-Aminobenzoate <=> Diphosphate + Dihydropteroate (R03067, EC 2.5.1.15). Catalysed by dihydropteroate synthase: MCB1EB_2068.
Step 11: Dihydropteroate => Dihydrofolate. ATP + Dihydropteroate + L-Glutamate <=> ADP + Orthophosphate + Dihydrofolate (R02237, EC 6.3.2.12, 6.3.2.17). Catalysed by dihydrofolate synthase / folylpolyglutamate synthase: MCB1EB_1857.
Step 12: Dihydrofolate <=> Tetrahydrofolate. Tetrahydrofolate + NAD+ <=> Dihydrofolate + NADH + H+ (R00936, EC 1.5.1.3). Catalysed by dihydrofolate reductase: MCB1EB_0845. Alternatively: Tetrahydrofolate + NADP+ <=> Dihydrofolate + NADPH + H+ (R00939, EC 1.5.1.3). Catalysed by dihydrofolate reductase: MCB1EB_0845.

Further reactions
* GTP => 2,5-Diamino-6-(5-phospho-D-ribosylamino)pyrimidin-4(3H)-one. GTP + 4 H2O <=> Formate + 2,5-Diamino-6-(5-phospho-D-ribosylamino)pyrimidin-4(3H)-one + 2 Orthophosphate (R00425, EC 3.5.4.25). Catalysed by 3,4-dihydroxy 2-butanone 4-phosphate synthase / GTP cyclohydrolase II: MCB1EB_0150.
* 7,8-Dihydroneopterin 3'-triphosphate => 6-Pyruvoyltetrahydropterin. 7,8-Dihydroneopterin 3'-triphosphate <=> 6-Pyruvoyltetrahydropterin + Triphosphate (R04286, EC 4.2.3.12). Catalysed by 6-pyruvoyltetrahydropterin/6-carboxytetrahydropterin synthase: MCB1EB_2260.
* 7,8-Dihydroneopterin => 7,8-Dihydroxanthopterin. 7,8-Dihydroneopterin + Oxygen <=> 7,8-Dihydroxanthopterin + Formate + Glycolaldehyde (R11037, EC 1.13.11.81). Catalysed by 7,8-dihydroneopterin aldolase/epimerase/oxygenase: MCB1EB_0087.
* 7,8-Dihydroneopterin <=> 7,8-Dihydromonapterin (R11073, EC 5.1.99.8). Catalysed by 7,8-dihydroneopterin aldolase/epimerase/oxygenase: MCB1EB_0087.
* Dihydrofolate <=> Folate. Dihydrofolate + NAD+ <=> Folate + NADH + H+ (R02235, EC 1.5.1.3). Catalysed by dihydrofolate reductase: MCB1EB_0845.
* Folate => Tetrahydrofolate. Tetrahydrofolate + 2 NAD+ <=> Folate + 2 NADH + 2 H+ (R00937, EC 1.5.1.3). Catalysed by dihydrofolate reductase: MCB1EB_0845.
* Tetrahydrofolate <=> THF-L-glutamate. ATP + Tetrahydrofolate + L-Glutamate <=> ADP + Orthophosphate + THF-L-glutamate (R00942, EC 6.3.2.17). Catalysed by dihydrofolate synthase / folylpolyglutamate synthase: MCB1EB_1857.
* Folate => Tetrahydrofolate. Tetrahydrofolate + 2 NADP+ <=> Folate + 2 NADPH + 2 H+ (R00940, EC 1.5.1.3). Catalysed by dihydrofolate reductase: MCB1EB_0845.
* Dihydrofolate <=> Folate. Dihydrofolate + NADP+ <=> Folate + NADPH + H+ (R02236, EC 1.5.1.3). Catalysed by dihydrofolate reductase: MCB1EB_0845.
* 7,8-Dihydrobiopterin => Tetrahydrobiopterin. Tetrahydrobiopterin + NADP+ <=> 7,8-Dihydrobiopterin + NADPH + H+ (R11765, EC 1.5.1.3). Catalysed by dihydrofolate reductase: MCB1EB_0845.
* Chorismate => 4-Amino-4-deoxychorismate. Chorismate + L-Glutamine <=> 4-Amino-4-deoxychorismate + L-Glutamate (R01716, EC 2.6.1.85). Catalysed by para-aminobenzoate synthetase / 4-amino-4-deoxychorismate lyase: MCB1EB_0116.
* 4-Amino-4-deoxychorismate => 4-Aminobenzoate. 4-Amino-4-deoxychorismate <=> 4-Aminobenzoate + Pyruvate (R05553, EC 4.1.3.38). Catalysed by para-aminobenzoate synthetase / 4-amino-4-deoxychorismate lyase: MCB1EB_0116.
* THF-polyglutamate <=> THF-polyglutamate. ATP + THF-polyglutamate(n) + L-Glutamate <=> ADP + Orthophosphate + THF-polyglutamate(n+1) (R04241, EC 6.3.2.17). Catalysed by dihydrofolate synthase / folylpolyglutamate synthase: MCB1EB_1857.

Name of this pathway: Folate biosynthesis - Mycoavidus cysteinexigens
KEGG pathway mcys00790
Class: Metabolism > Metabolism of cofactors and vitamins

Modules complete in this genome
* PreQ1 biosynthesis, GTP => 7-Aminomethyl-7-deazaguanine (M00988)
